# Fructose and mannose metabolism - Mycoplasma phocae
KEGG pathway mpho00051
Organism: Mycoplasma phocae (Prokaryotes > Bacteria > Mycoplasmatota > Metamycoplasma)
The steps and any description are KEGG's general ones. This genome's genes are matched to them by orthology.
Class: Metabolism > Carbohydrate metabolism

Reactions:
  D-Fructose 1,6-bisphosphate <=> D-Glyceraldehyde 3-phosphate. D-Fructose 1,6-bisphosphate <=> Glycerone phosphate + D-Glyceraldehyde 3-phosphate (R01068, EC 4.1.2.13). Catalysed by fructose-bisphosphate aldolase, class II: DA803_01295.
  D-Glyceraldehyde 3-phosphate <=> Glycerone phosphate (R01015, EC 5.3.1.1). Catalysed by triosephosphate isomerase (TIM): DA803_00900.
  D-Fructose 1-phosphate <=> Glycerone phosphate + D-Glyceraldehyde (R02568, EC 4.1.2.13). Catalysed by fructose-bisphosphate aldolase, class II: DA803_01295.
  D-Allose 6-phosphate <=> D-Allulose 6-phosphate (R09030, EC 5.3.1.6). Catalysed by ribose 5-phosphate isomerase B: DA803_01945.
